Organism: Prauserella rugosa. Proteins placed by automatic annotation (unreviewed entries).

Member. Genes: JD82_01596 (A0A660CCW9)
  1,2-di-(9Z-octadecenoyl)-sn-glycero-3-cytidine-5'-diphosphate + 1D-myo-inositol 3-phosphate = 1,2-di-(9Z-octadecenoyl)-sn-glycero-3-phospho-(1D-myo-inositol-3-phosphate) + CMP + H(+) [RHEA:61216]
  a CDP-1,2-diacyl-sn-glycerol + 1D-myo-inositol 3-phosphate = a 1,2-diacyl-sn-glycero-3-phospho-(1D-myo-inositol-3-phosphate) + CMP + H(+) [RHEA:60504]

Pathway: phosphatidylinositol phosphate biosynthesis (phospholipid metabolism) in Prauserella rugosa.
